MapMan bin: Cytoskeleton organisation > microtubular network > microtubule Tubulin heterodimer formation > gamma-Tubulin Ring Complex (gamma-TuRC)
Species: Schrenkiella parvula
Database: MapMan bin assignment (PLAZA 5.0)
Identifier: 20.1.2.1
Parent bin: Cytoskeleton organisation > microtubular network > microtubule Tubulin heterodimer formation
Child terms with annotated genes: Cytoskeleton organisation > microtubular network > microtubule Tubulin heterodimer formation > gamma-Tubulin Ring Complex (gamma-TuRC) > gamma tubulin component TUG1 (1); Cytoskeleton organisation > microtubular network > microtubule Tubulin heterodimer formation > gamma-Tubulin Ring Complex (gamma-TuRC) > component GCP2 (1); Cytoskeleton organisation > microtubular network > microtubule Tubulin heterodimer formation > gamma-Tubulin Ring Complex (gamma-TuRC) > component GCP3 (1); Cytoskeleton organisation > microtubular network > microtubule Tubulin heterodimer formation > gamma-Tubulin Ring Complex (gamma-TuRC) > component GCP4 (1); Cytoskeleton organisation > microtubular network > microtubule Tubulin heterodimer formation > gamma-Tubulin Ring Complex (gamma-TuRC) > component GCP5 (1); Cytoskeleton organisation > microtubular network > microtubule Tubulin heterodimer formation > gamma-Tubulin Ring Complex (gamma-TuRC) > component GCP6 (1); Cytoskeleton organisation > microtubular network > microtubule Tubulin heterodimer formation > gamma-Tubulin Ring Complex (gamma-TuRC) > regulatory component GCP-WD/NEDD1 (2)

Cytoskeleton organisation > microtubular network > microtubule Tubulin heterodimer formation > gamma-Tubulin Ring Complex (gamma-TuRC) > gamma tubulin component TUG1 (1):
Sp5g01760

Cytoskeleton organisation > microtubular network > microtubule Tubulin heterodimer formation > gamma-Tubulin Ring Complex (gamma-TuRC) > component GCP2 (1):
- Sp6g26810

Cytoskeleton organisation > microtubular network > microtubule Tubulin heterodimer formation > gamma-Tubulin Ring Complex (gamma-TuRC) > component GCP3 (1):
Sp6g36190

Cytoskeleton organisation > microtubular network > microtubule Tubulin heterodimer formation > gamma-Tubulin Ring Complex (gamma-TuRC) > component GCP4 (1):
Sp5g08620

Cytoskeleton organisation > microtubular network > microtubule Tubulin heterodimer formation > gamma-Tubulin Ring Complex (gamma-TuRC) > component GCP5 (1):
Sp5g35550

Cytoskeleton organisation > microtubular network > microtubule Tubulin heterodimer formation > gamma-Tubulin Ring Complex (gamma-TuRC) > component GCP6 (1):
Sp5g17550

Cytoskeleton organisation > microtubular network > microtubule Tubulin heterodimer formation > gamma-Tubulin Ring Complex (gamma-TuRC) > regulatory component GCP-WD/NEDD1 (2):
Sp3g09610, Sp6g36920
